Organism: Hordeum vulgare
Source: MapMan bin assignment (PLAZA 5.0)

Genes assigned to this bin (1):
- Horvu_MOREX_3H01G087900

MapMan bin: Photosynthesis > photophosphorylation > linear electron flow > ferredoxin-NADP reductase (FNR) activity > FNR-regulatory protein (LIR1)
Identifier: 1.1.5.2.3
Parent bin: Photosynthesis > photophosphorylation > linear electron flow > ferredoxin-NADP reductase (FNR) activity
